One subsystem of Proqueforti (Penicillium-GEMs), a genome-scale metabolic model of Penicillium roqueforti: 3 reactions and 2 genes.
The model file names no subsystems; reactions are grouped by the subsystem or pathway that their identifiers have in BiGG, VMH, KEGG or MetaCyc, so a group may be only a fragment of its pathway.

1. no name ENZRXN-19955
   H+ + (S)-methylmalonyl-CoA <-> CO2 + propanoyl-CoA  (CCO-CYTOSOL)
   Genes: PROQFM164_S04g000828

2. no name METHGLYSYN-ENZRXN
   glycerone phosphate -> methylglyoxal + phosphate  (CCO-CYTOSOL)

3. no name _4.1.99.4-RXN
   H2O + 1-aminocyclopropane-1-carboxylate -> ammonium + 2-oxobutanoate  (CCO-CYTOSOL)
   Genes: PROQFM164_S01g000982

Subsystem: Propanoate metabolism